Glycolysis in Demequina lutea

Class: Carbohydrate degradation. Proteins placed by automatic annotation (unreviewed entries).

Sub-pathway: D-glyceraldehyde 3-phosphate and glycerone phosphate from D-glucose
Step 2 of 4: glucose-6-phosphate isomerase (EC 5.3.1.9). Genes: pgi (BKA03_000931, A0A7Y9Z8K5)
  alpha-D-glucose 6-phosphate = beta-D-fructose 6-phosphate [RHEA:11816]
Step 3 of 4: diphosphate--fructose-6-phosphate 1-phosphotransferase (EC 2.7.1.90). Genes: pfp (BKA03_001350, A0A7Y9ZD96)
  beta-D-fructose 6-phosphate + diphosphate = beta-D-fructose 1,6-bisphosphate + phosphate + H(+) [RHEA:13613]
Step 3 of 4: 6-phosphofructokinase (EC 2.7.1.11). Genes: pfkA (BKA03_001659, A0A7Y9ZB28)
  beta-D-fructose 6-phosphate + ATP = beta-D-fructose 1,6-bisphosphate + ADP + H(+) [RHEA:16109]
Step 4 of 4: fructose-bisphosphate aldolase (EC 4.1.2.13). Genes: BKA03_000229 (A0A7Z0CIW5)
  beta-D-fructose 1,6-bisphosphate = D-glyceraldehyde 3-phosphate + dihydroxyacetone phosphate [RHEA:14729]

Sub-pathway: D-glyceraldehyde 3-phosphate from glycerone phosphate
Step 1 of 1: triose-phosphate isomerase (EC 5.3.1.1). Genes: tpiA (BKA03_001646, A0A7Y9Z9Y9)
  D-glyceraldehyde 3-phosphate = dihydroxyacetone phosphate [RHEA:18585]

Sub-pathway: pyruvate from D-glyceraldehyde 3-phosphate
Step 2 of 5: phosphoglycerate kinase (EC 2.7.2.3). Genes: pgk (BKA03_001647, A0A7Y9ZC78)
  (2R)-3-phosphoglycerate + ATP = (2R)-3-phospho-glyceroyl phosphate + ADP [RHEA:14801]
Step 3 of 5: phosphoglycerate mutase (2,3-diphosphoglycerate-dependent) (EC 5.4.2.11); phosphoglycerate mutase (2,3-diphosphoglycerate-independent) (EC 5.4.2.12). Genes: gpmA (BKA03_000606, A0A7Z0CJ83)
  (2R)-2-phosphoglycerate = (2R)-3-phosphoglycerate [RHEA:15901]
Step 4 of 5: phosphopyruvate hydratase (EC 4.2.1.11). Genes: eno (BKA03_002859, A0A7Y9ZD95), eno (BKA03_002433, A0A7Z0CIU1)
  (2R)-2-phosphoglycerate = phosphoenolpyruvate + H2O [RHEA:10164]
Step 5 of 5: pyruvate kinase (EC 2.7.1.40). Genes: BKA03_001675 (A0A7Y9ZAE2)
  pyruvate + ATP = phosphoenolpyruvate + ADP + H(+) [RHEA:18157]

Not placed at a step:
Other members. Genes: BKA03_002708 (A0A7Y9ZC01)
